Phospholipid metabolism in Cystobacter ferrugineus

Class: Lipid metabolism. Proteins placed by automatic annotation (unreviewed entries).

Member: acyl phosphate:glycerol-3-phosphate acyltransferase (EC 2.3.1.275). Genes: plsY (BON30_26265, A0A1L9B623)
  an acyl phosphate + sn-glycerol 3-phosphate = a 1-acyl-sn-glycero-3-phosphate + phosphate [RHEA:34075]
Member: phosphate acyltransferase (EC 2.3.1.274). Genes: plsX (BON30_18250, A0A1L9BB74), plsX (BON30_12105, A0A1L9BC50)
  a fatty acyl-[ACP] + phosphate = an acyl phosphate + holo-[ACP] [RHEA:42292]
